Lipoprotein biosynthesis (signal peptide cleavage) in Acidovorax carolinensis

Class: Protein modification. Proteins placed by automatic annotation (unreviewed entries).

Other members. Genes: lspA (CBP34_14915, A0A240U4A9), lspA (CBP36_07835, A0A240UCD4), lspA (CBP36_14840, A0A240UEL2), lspA (CBP34_07165, A0ACD6B122)
